Vitamin B6 metabolism - Listeria ivanovii subsp. ivanovii PAM 55
KEGG pathway liv00750
Organism: Listeria ivanovii subsp. ivanovii PAM 55 (Prokaryotes > Bacteria > Bacilli > Listeria)
Projected from a reference pathway through KEGG orthologs, so not all of it need apply to this organism.
Class: Metabolism > Metabolism of cofactors and vitamins

[Reactions]
* 2-Oxo-3-hydroxy-4-phosphobutanoate <=> O-Phospho-4-hydroxy-L-threonine. O-Phospho-4-hydroxy-L-threonine + 2-Oxoglutarate <=> 2-Oxo-3-hydroxy-4-phosphobutanoate + L-Glutamate (R05085, EC 2.6.1.52). Catalysed by phosphoserine aminotransferase: serC (LIV_2758).
* D-Ribose 5-phosphate + D-Glyceraldehyde 3-phosphate + L-Glutamine => Pyridoxal phosphate. D-Ribose 5-phosphate + D-Glyceraldehyde 3-phosphate + L-Glutamine <=> Pyridoxal phosphate + L-Glutamate + 3 H2O + Orthophosphate (R10089, EC 4.3.3.6). Catalysed by pyridoxal 5'-phosphate synthase pdxS subunit: LIV_2091; pyridoxal 5'-phosphate synthase pdxT subunit: LIV_2092.
* O-Phospho-4-hydroxy-L-threonine => 4-Hydroxy-L-threonine. O-Phospho-4-hydroxy-L-threonine + H2O <=> 4-Hydroxy-L-threonine + Orthophosphate (R05086, EC 4.2.3.1). Catalysed by threonine synthase: thrC (LIV_2456).
* Pyridoxal => Pyridoxal phosphate. ATP + Pyridoxal <=> ADP + Pyridoxal phosphate (R00174, EC 2.7.1.35). Catalysed by pyridoxine kinase: thiD (LIV_0605).
* Pyridoxine => Pyridoxine phosphate. ATP + Pyridoxine <=> ADP + Pyridoxine phosphate (R01909, EC 2.7.1.35). Catalysed by pyridoxine kinase: thiD.
* Pyridoxamine => Pyridoxamine phosphate. ATP + Pyridoxamine <=> ADP + Pyridoxamine phosphate (R02493, EC 2.7.1.35). Catalysed by pyridoxine kinase: thiD.

[Modules complete in this genome]
* Pyridoxal phosphate biosynthesis, R5P + glyceraldehyde-3P + glutamine => pyridoxal-P (M00916)
